Organism: Ralstonia pseudosolanacearum GMI1000. Proteins placed by automatic annotation (unreviewed entries).

Other members. Genes: pfs (RSc3374, Q8XU20)

Pathway: L-methionine biosynthesis via salvage pathway (amino-acid biosynthesis) in Ralstonia pseudosolanacearum GMI1000.
